Glycine and Serine Metabolism in Luteimonas mephitis DSM 12574
Subsystem of EMBL GEMs Luteimonas mephitis DSM 12574, a genome-scale metabolic model of Luteimonas mephitis DSM 12574. It holds 11 reactions and 8 genes.
The model file names no subsystems; reactions are grouped by the subsystem or pathway that their identifiers have in BiGG, VMH, KEGG or MetaCyc, so a group may be only a fragment of its pathway.

reaction | equation | compartment | EC | gene rule | PMID
D-serine dehydrogenase | Nicotinamide adenine dinucleotide phosphate + D-Serine <-> 2-Aminomalonate semialdehyde + H+ + Nicotinamide adenine dinucleotide phosphate - reduced | cytosol | - | WP_027081165.1 | -
L-serine dehydrogenase | Nicotinamide adenine dinucleotide phosphate + L-Serine <-> 2-Aminomalonate semialdehyde + H+ + Nicotinamide adenine dinucleotide phosphate - reduced | cytosol | 1.1.1.276 | WP_027081165.1 | -
Phosphoglycerate dehydrogenase | 3-Phospho-D-glycerate + Nicotinamide adenine dinucleotide -> 3-Phosphohydroxypyruvate + H+ + Nicotinamide adenine dinucleotide - reduced | cytosol | 1.1.1.95 | WP_027080183.1 | -
Phosphoserine transaminase | 3-Phosphohydroxypyruvate + L-Glutamate -> 2-Oxoglutarate + O-Phospho-L-serine | cytosol | 2.6.1.52 | WP_027079875.1 | -
Phosphoserine phosphatase (L-serine) | H2O + O-Phospho-L-serine -> Phosphate + L-Serine | cytosol | 3.1.3.3 | - | -
Glycine hydroxymethyltransferase, reversible | L-Serine + 5,6,7,8-Tetrahydrofolate <-> Glycine + H2O + 5,10-Methylenetetrahydrofolate | cytosol | 2.1.2.1 | WP_027080846.1 | -
Glycine C-acetyltransferase | Acetyl-CoA + Glycine <-> L-2-Amino-3-oxobutanoate + Coenzyme A | cytosol | 2.3.1.37 | WP_027081550.1 | -
L-serine deaminase | L-Serine -> Ammonium + Pyruvate | cytosol | 4.3.1.19 | WP_027079220.1 | -
Sarcosine oxidase | H2O + O2 + Sarcosine -> Formaldehyde + Glycine + Hydrogen peroxide | cytosol | 1.5.3.1 | - | -
D-serine deaminase | D-Serine -> Ammonium + Pyruvate | cytosol | 4.3.1.18 | WP_027080224.1 | -
L-threonine dehydrogenase | Nicotinamide adenine dinucleotide + L-Threonine -> L-2-Amino-3-oxobutanoate + H+ + Nicotinamide adenine dinucleotide - reduced | cytosol | 1.1.1.103 | WP_027081549.1 | -